Thalassovita mediterranea DP8N14-7
==================================

Carbohydrate-active enzymes of this genome, by CAZy family (locus or protein name [GenBank protein]).
Taxonomy ID: 340021
Lineage: cellular organisms; Bacteria; Pseudomonadati; Pseudomonadota; Alphaproteobacteria; Rhodobacterales; Roseobacteraceae; Thalassovita
Glycoside Hydrolases (GH) in 10 proteins; GlycosylTransferases (GT) in 35 proteins; Carbohydrate Esterases (CE) in 2 proteins

GH3 (1): KUV46_14235 (NagZ) [QYJ00475.1]
GH5 (1): KUV46_06595 (fragment) [QYJ02052.1]
GH13 (1): KUV46_10860 [QYI99842.1]
GH15 (1): KUV46_01560 [QYJ01093.1]
GH23 (2): KUV46_08250 (MltF) [QYI99350.1]; KUV46_00460 [QYJ00885.1]
GH24 (1): KUV46_00815 [QYJ00951.1]
GH102 (1): KUV46_05770 [QYJ01899.1]
GH103 (1): KUV46_06255 [QYJ01990.1]
GH108 (1): KUV46_15620 [QYJ00738.1]
GT2 (13): KUV46_09540 [QYI99595.1]; KUV46_10540 [QYI99782.1]; KUV46_10550 [QYI99784.1]; KUV46_11975 [QYJ00054.1]; KUV46_01185 [QYJ01020.1]; KUV46_06560 [QYJ02046.1]; KUV46_06960 [QYJ02123.1]; KUV46_04655 [QYJ01689.1]; KUV46_04725 [QYJ01703.1]; KUV46_07645 [QYJ02249.1]; KUV46_07705 [QYJ02261.1]; KUV46_07750 [QYJ02270.1]; KUV46_05430 [QYJ01836.1]
GT4 (10): KUV46_08165 [QYI99334.1]; KUV46_12010 [QYJ00061.1]; KUV46_12025 [QYJ00064.1]; KUV46_12070 [QYJ00073.1]; KUV46_12045 [QYJ00068.1]; KUV46_11945 [QYJ00048.1]; KUV46_12055 [QYJ00070.1]; KUV46_06820 [QYJ02095.1]; KUV46_07680 [QYJ02256.1]; KUV46_06655 [QYJ02064.1]
GT9 (1): KUV46_08170 [QYI99335.1]
GT19 (1): KUV46_13540 [QYJ00348.1]
GT20 (1): KUV46_01550 [QYJ01091.1]
GT26 (1): KUV46_07340 [QYJ02193.1]
GT28 (1): KUV46_02145 (MurG) [QYJ01206.1]
GT30 (1): KUV46_13935 [QYJ00421.1]
GT51 (4): KUV46_09575 [QYI99602.1]; KUV46_12910 [QYJ00229.1]; KUV46_03530 (MtgA) [QYJ01476.1]; KUV46_01350 (PbpC) [QYJ01052.1]
GT119 (2): KUV46_02555 (RodA) [QYJ01284.1]; KUV46_02150 [QYJ01207.1]
CE11 (1): KUV46_02100 (LpxC) [QYJ01197.1]
CE15 (1): KUV46_06895 [QYJ02110.1]